Organism: Arabidopsis thaliana
Source: MapMan bin assignment (PLAZA 5.0)

Genes assigned to this bin (2):
- GAPC1 (glyceraldehyde-3-phosphate dehydrogenase C subunit 1)
- GAPC2 (glyceraldehyde-3-phosphate dehydrogenase C2)

MapMan bin: Cellular respiration > glycolysis > cytosolic glycolysis > glyceraldehyde 3-phosphate dehydrogenase activities > NAD-dependent glyceraldehyde 3-phosphate dehydrogenase
Identifier: 2.1.1.4.1
Parent bin: Cellular respiration > glycolysis > cytosolic glycolysis > glyceraldehyde 3-phosphate dehydrogenase activities
